Isopentenyl diphosphate biosynthesis via mevalonate pathway in Candidatus Methanohalarchaeum thermophilum

Class: Isoprenoid biosynthesis. Proteins placed by automatic annotation (unreviewed entries).

Sub-pathway: isopentenyl diphosphate from (R)-mevalonate
Step 1 of 3: mevalonate kinase (EC 2.7.1.36). Genes: mvk (BTN85_1776, A0A1Q6DRW9)
  (R)-mevalonate + ATP = (R)-5-phosphomevalonate + ADP + H(+) [RHEA:17065]
